Organism: Candidatus Tachikawaea gelatinosa UwTKB, genome GCF_000828815.1 (Gammaproteobacteria); 2 of 3 orthologous groups of one pathway present.

- ThrB, Homoserine kinase (COG0083; EC 2.7.1.39): TGUWTKB_RS02835 (WP_041063361.1, 309 aa)
  L-homoserine + ATP = O-phospho-L-homoserine + ADP + H(+)
- ThrC, Threonine synthase (COG0498; EC 4.2.3.1): TGUWTKB_RS02840 (WP_041063363.1, 432 aa)
  O-phospho-L-homoserine + H2O = L-threonine + phosphate
Not found in this genome: SrkA (COG2334)

Pathway or system: Threonine biosynthesis.
